Pathway: Phenylalanine metabolism - Tremella mesenterica
KEGG pathway tms00360
Organism: Tremella mesenterica (Eukaryotes > Fungi > Basidiomycetes > Tremellomycetes)
Genes are placed on KEGG's reference pathway by orthology. The organism may not use every step.
Class: Metabolism > Amino acid metabolism

[Reactions]
(3S)-3-Hydroxyadipyl-CoA => 3-Oxoadipyl-CoA. (3S)-3-Hydroxyadipyl-CoA + NAD+ <=> 3-Oxoadipyl-CoA + NADH + H+ (R06941, EC 1.1.1.157). Catalysed by 3-hydroxybutyryl-CoA dehydrogenase: TREMEDRAFT_73971.
Phenylpyruvate <=> L-Phenylalanine. L-Phenylalanine + 2-Oxoglutarate <=> Phenylpyruvate + L-Glutamate (R00694, EC 2.6.1.1, 2.6.1.5, 2.6.1.57, 2.6.1.9). Catalysed by tyrosine aminotransferase: TREMEDRAFT_64754; histidinol-phosphate aminotransferase: TREMEDRAFT_69568; aromatic amino acid aminotransferase I / 2-aminoadipate transaminase: TREMEDRAFT_68672, TREMEDRAFT_71644; aspartate aminotransferase, mitochondrial: TREMEDRAFT_43904, TREMEDRAFT_68635.
2-Phenylacetamide => Phenylacetic acid. 2-Phenylacetamide + H2O <=> Phenylacetic acid + Ammonia (R02540, EC 3.5.1.4). Catalysed by amidase: TREMEDRAFT_34482, TREMEDRAFT_67366, TREMEDRAFT_70373.
L-Phenylalanine => Phenethylamine. L-Phenylalanine <=> Phenethylamine + CO2 (R00699, EC 4.1.1.28). Catalysed by aromatic-L-amino-acid/L-tryptophan decarboxylase: TREMEDRAFT_70540.
Phenethylamine <=> Phenylacetaldehyde. Phenethylamine + Oxygen + H2O <=> Phenylacetaldehyde + Ammonia + Hydrogen peroxide (R02613, EC 1.4.3.21). Catalysed by primary-amine oxidase: TREMEDRAFT_64863.

[Compounds on the reference map, across all species]
Pyruvate; Acetyl-CoA; Succinate; L-Phenylalanine; L-Tyrosine; Acetaldehyde; Succinyl-CoA; Fumarate; Phenylpyruvate; trans-Cinnamate; Benzoyl-CoA; Phenylacetyl-CoA; 2-Hydroxy-2,4-pentadienoate; Phenylacetaldehyde; 4-Hydroxyphenylacetate; 3-(2-Hydroxyphenyl)propanoate; trans-2-Hydroxycinnamate; alpha-Oxo-benzeneacetic acid; 3-Oxoadipyl-CoA; D-Phenylalanine; 2-Phenylacetamide; 2-Hydroxy-3-phenylpropenoate; N-Acetyl-L-phenylalanine; 4-Hydroxy-2-oxopentanoate; 3-(2,3-Dihydroxyphenyl)propanoate; Phenylacetylglutamine; 2-Hydroxy-6-oxonona-2,4-diene-1,9-dioate; Phenethylamine; 3-Hydroxyphenylacetate; Phenylacetylglycine; Phenyllactate; Phenylpropanoate; 2-Hydroxyphenylacetate; Phenylethyl alcohol; 2,6-Dihydroxyphenylacetate; Phenylacetic acid; 3-(3-Hydroxyphenyl)propanoic acid; cis-3-(Carboxy-ethyl)-3,5-cyclo-hexadiene-1,2-diol; trans-3-Hydroxycinnamate; cis-3-(3-Carboxyethenyl)-3,5-cyclohexadiene-1,2-diol; trans-2,3-Dihydroxycinnamate; 2-Hydroxy-6-ketononatrienedioate; 5-Carboxy-2-pentenoyl-CoA; (3S)-3-Hydroxyadipyl-CoA; Phenylglyoxylyl-CoA; 3-Oxo-5,6-dehydrosuberyl-CoA; 3-Oxo-5,6-dehydrosuberyl-CoA semialdehyde; 2-Oxepin-2(3H)-ylideneacetyl-CoA; 2-(1,2-Epoxy-1,2-dihydrophenyl)acetyl-CoA; Polyporic acid

[Related pathways]
Glycolysis / Gluconeogenesis; Citrate cycle (TCA cycle); Tyrosine metabolism; Phenylalanine, tyrosine and tryptophan biosynthesis
